Glycine biosynthesis in Vibrio rumoiensis 1S-45

Class: Amino-acid biosynthesis. Proteins placed by automatic annotation (unreviewed entries).

Sub-pathway: glycine from L-serine
Step 1 of 1: glycine hydroxymethyltransferase (EC 2.1.2.1). Genes: glyA (A1QC_01805, A0A1E5E0U2)
  (6R)-5,10-methylene-5,6,7,8-tetrahydrofolate + glycine + H2O = (6S)-5,6,7,8-tetrahydrofolate + L-serine [RHEA:15481]
